# Selenocompound metabolism - Francisella hispaniensis 3523
KEGG pathway fcn00450
Organism: Francisella hispaniensis 3523 (Prokaryotes > Bacteria > other Gammaproteobacteria > Francisella)
Genes are placed on KEGG's reference pathway by orthology. The organism may not use every step.
Class: Metabolism > Metabolism of other amino acids

Reactions
- L-Selenocysteine => L-Alanine + Hydrogen selenide. L-Selenocysteine + Reduced acceptor <=> Hydrogen selenide + L-Alanine + Acceptor (R03599, EC 4.4.1.16). Catalysed by cysteine desulfurase / selenocysteine lyase: FN3523_1128.
- Selenate => Adenylyl selenate. ATP + Selenate <=> Diphosphate + Adenylyl selenate (R04929, EC 2.7.7.4). Catalysed by sulfate adenylyltransferase subunit 1: FN3523_0850; sulfate adenylyltransferase subunit 2: FN3523_0848.
- L-Selenomethionine => Selenomethionyl-tRNA(Met). ATP + L-Selenomethionine + tRNA(Met) <=> AMP + Diphosphate + Selenomethionyl-tRNA(Met) (R04773, EC 6.1.1.10). Catalysed by methionyl-tRNA synthetase: FN3523_0427.
- Selenite => Hydrogen selenide. Hydrogen selenide + 3 NADP+ + 3 H2O <=> Selenite + 3 NADPH + 5 H+ (R03596, EC 1.8.1.9). Catalysed by thioredoxin reductase (NADPH): FN3523_0522.
- Methylselenic acid => Methaneselenol. 2 NADPH + 2 H+ + Methylselenic acid <=> 2 NADP+ + 2 H2O + Methaneselenol (R09372, EC 1.8.1.9). Catalysed by thioredoxin reductase (NADPH): FN3523_0522.
